Passive transport by Aquaporins

Organism: Dictyostelium discoideum
Source: Reactome R-DDI-432047; GO: water transport (GO:0006833)

Inferred computationally, by protein orthology, from the curated human pathway; names of forms and residue numbers follow that pathway's proteins.

Parent pathway: Aquaporin-mediated transport

Evidence (PubMed): 11773613, 18173545, 19096781, 15924268, 16764946, 17222168, 19096775, 15901243, 19448080, 18566824, 17961083, 17513417, 15340377, 19096770

Steps (the source gives no order):

Step 1. Aquaporins passively transport water into cells
Reaction: H2O [extracellular region] → H2O [cytosol]
Enzyme or catalyst: AQP0,1,2,3,4,5,7,8,9,10,11,12A [plasma membrane], water channel activity
Where:
  AQP0,1,2,3,4,5,7,8,9,10,11,12A = any of Lens fiber major intrinsic protein (AQP0) tetramer, AQP1 tetramer, p-S256-AQP2 tetramer, AQP4 tetramer, AQP5 tetramer, AQP8 tetramer
  Lens fiber major intrinsic protein (AQP0) tetramer = complex of 4 Homologues of MIP
  Homologues of MIP = any of MIP (DDB_G0290691), wacA(1-263), aqpA(1-263)
  AQP1 tetramer = complex of 4 Homologues of AQP1
  Homologues of AQP1 = any of AQP1 (DDB_G0290691), wacA(2-269), aqpA(2-269)
  p-S256-AQP2 tetramer = complex of 4 Homologues of p-S256-AQP2
  Homologues of p-S256-AQP2 = any of p-S256-AQP2 (DDB_G0290691), phospho-wacA, phospho-aqpA
  p-S256-AQP2 (DDB_G0290691): with O-phospho-L-serine at 256
  phospho-wacA: with O-phospho-L-serine at 256
  phospho-aqpA: with O-phospho-L-serine at 256
  AQP4 tetramer = complex of 4 Homologues of AQP4
  Homologues of AQP4 = any of AQP4 (DDB_G0290691), wacA(1-323), aqpA(1-323)
  AQP5 tetramer = complex of 4 Homologues of AQP5
  Homologues of AQP5 = any of AQP5 (DDB_G0290691), wacA(1-265), aqpA(1-265)
  AQP8 tetramer = complex of 4 aqpB
Evidence (PubMed): 8855281, 9369468, 10564231, 7535000, 19383790, 11001937, 11532455, 21251984, 12801959, 15703994, 18948439, 14592814, 8140421, 17920625, 9405233, 18555844, 23359558, 9829975, 11076974, 11027599, 12084581, 1510932, 10510269, 7510718, 3049610, 9806845, 17178220, 18511455, 20147624, 11231887, 11573934, 14701836, 8621489, 16407156, 18202181, 19857466, 19574955, 14514735, 1373524, 15948717, 7678419, 17374283, 18501347, 18768791, 11034202, 19144687, 11952783, 19590626, 19170255, 16325777, 18762715, 7530250, 16596446, 18678926

Step 2. Aquaporins passively transport water out of cells
Reaction: H2O [cytosol] → H2O [extracellular region]
Enzyme or catalyst: AQP0,1,2,3,4,5,7,8,9,10,11,12A [plasma membrane], water channel activity
Evidence (PubMed): 8855281, 9369468, 10564231, 7535000, 19383790, 11001937, 11532455, 21251984, 12801959, 15703994, 18948439, 14592814, 8140421, 17920625, 9405233, 18555844, 9829975, 11076974, 11027599, 12084581, 1510932, 10510269, 7510718, 3049610, 9806845, 17178220, 18511455, 20147624, 11231887, 11573934, 14701836, 8621489, 18202181, 19857466, 14514735, 1373524, 15948717, 7678419, 17374283, 18501347, 18768791, 11034202, 19144687, 11952783, 19590626, 19170255, 16325777, 18762715, 7530250, 16596446, 18678926

Genes (4): DDB_G0290691, aqpA, aqpB, wacA